Organism: Nonomuraea turkmeniaca. Proteins placed by automatic annotation (unreviewed entries).

Other members. Genes: pafA (ETD86_49325, A0A5S4EWV5), pafA (ETD86_23330, A0A5S4FZR0)

Pathway: protein pupylation (protein modification) in Nonomuraea turkmeniaca.
